Pyrimidine catabolism in Catonella morbi ATCC 51271
Subsystem of AGORA2 Catonella morbi ATCC 51271, a genome-scale metabolic model of Catonella morbi ATCC 51271, version 2.01. It holds 11 reactions and 8 genes.

- dCMP + H2O + H+ <=> dUMP + Ammonium in the cytosol. DCMP Deaminase (EC 3.5.4.12), encoded by GCWU000282_RS04960.
- dUMP + H2O => Deoxyuridine + phosphate in the cytosol. 5-Nucleotidase (dUMP) (EC 3.1.3.5, 3.1.3.89), encoded by GCWU000282_RS14255.
- dUTP + H2O => dUMP + H+ + Diphosphate in the cytosol. DUTP Diphosphatase (EC 3.6.1.-, 3.6.1.23, 3.6.1.9), encoded by GCWU000282_RS11945 or GCWU000282_RS03770.
- dCMP + H2O => Deoxycytidine + phosphate in the cytosol. 5-Nucleotidase (dCMP) (EC 3.1.3.5, 3.1.3.89), encoded by GCWU000282_RS14255.
- Deoxycytidine + H2O + H+ => Deoxyuridine + Ammonium in the cytosol. Deoxycytidine Deaminase (EC 3.5.4.5), encoded by GCWU000282_RS01290.
- CMP + H2O => Cytidine + phosphate in the cytosol. 5-Nucleotidase (CMP) (EC 3.1.3.5, 3.1.3.91), encoded by GCWU000282_RS14255.
- Cytidine + H2O + H+ => Ammonium + Uridine in the cytosol. Cytidine Deaminase (EC 3.5.4.5), encoded by GCWU000282_RS01290.
- phosphate + Uridine <=> alpha-D-Ribose 1-phosphate + uracil in the cytosol. Pyrimidine-Nucleoside Phosphorylase (Uracil) (EC 2.4.2.2, 2.4.2.3), encoded by GCWU000282_RS01315 or GCWU000282_RS10510.
- dTMP + H2O => phosphate + Thymidine in the cytosol. 5-Nucleotidase (dTMP) (EC 3.1.3.35, 3.1.3.5, 3.1.3.89), encoded by GCWU000282_RS14255.
- H2O + P1,P4-Bis(5-uridyl) tetraphosphate; UppppU <=> 2 H+ + UMP + UTP in the cytosol. P1,P4-Bis(5-nucleosyl)-tetraphosphate nucleotidohydrolase (EC 3.6.1.17), encoded by GCWU000282_RS02295.
- H2O + UMP => phosphate + Uridine in the cytosol. 5-Nucleotidase (UMP) (EC 3.1.3.5), encoded by GCWU000282_RS14255.